Organism: Varanus komodoensis. Proteins placed by automatic annotation (unreviewed entries).

Sub-pathway: D-glucuronate from myo-inositol
Step 1 of 1: inositol oxygenase (EC 1.13.99.1). Genes: ENSVKKG00000017692.1 (A0A8D2LW11)
  myo-inositol + O2 = D-glucuronate + H2O + H(+) [RHEA:23696]

Pathway: myo-inositol degradation into D-glucuronate (polyol metabolism) in Varanus komodoensis.
